# Vesicle trafficking > anterograde trafficking > protein cargo receptor activities > P24 GPI-anchor protein cargo receptor complex > component p24-delta

Organism: Zea mays
Source: MapMan bin assignment (MapMan store resource 537)

Genes assigned to this bin (6):
- LOC100191273 (uncharacterized LOC100191273)
- LOC100217126 (transmembrane emp24 domain-containing protein 10)
- LOC100273431 (Transmembrane emp24 domain-containing protein 10)
- LOC100281124 (uncharacterized LOC100281124)
- LOC100285181 (uncharacterized LOC100285181)
- LOC100285358 (transmembrane emp24 domain-containing protein 10)

Identifier: 22.1.2.1.2
Parent bin: Vesicle trafficking > anterograde trafficking > protein cargo receptor activities > P24 GPI-anchor protein cargo receptor complex
